A KEGG organism pathway
Organism: Caballeronia cordobensis (Prokaryotes > Bacteria > Betaproteobacteria > Caballeronia)
Projected from a reference pathway through KEGG orthologs, so not all of it need apply to this organism.

Reaction sequence 1 (genes listed for only part of it):
Step 1: Tetrahydrofolate <=> 5,10-Methylenetetrahydrofolate. 5,10-Methylenetetrahydrofolate + Glycine + H2O <=> Tetrahydrofolate + L-Serine (R00945, EC 2.1.2.1). Catalysed by glycine hydroxymethyltransferase: glyA (BRPE67_DCDS08450), glyA (BRPE67_ACDS22380), glyA (BRPE67_CCDS15050).
Step 2: 5,10-Methylenetetrahydrofolate <=> 5,10-Methenyltetrahydrofolate. 5,10-Methylenetetrahydrofolate + NADP+ <=> 5,10-Methenyltetrahydrofolate + NADPH (R01220, EC 1.5.1.5). Catalysed by methylenetetrahydrofolate dehydrogenase (NADP+) / methenyltetrahydrofolate cyclohydrolase: folD (BRPE67_ACDS09060).
Step 3: 5,10-Methenyltetrahydrofolate <=> 10-Formyltetrahydrofolate. 5,10-Methenyltetrahydrofolate + H2O <=> 10-Formyltetrahydrofolate + H+ (R01655, EC 3.5.4.9). Catalysed by methylenetetrahydrofolate dehydrogenase (NADP+) / methenyltetrahydrofolate cyclohydrolase: folD.
Step 4: 10-Formyltetrahydrofolate <=> Tetrahydrofolate. Reaction R00943. No gene is listed for this step.

Further reactions:
  5-Methyltetrahydrofolate <=> Tetrahydrofolate. 5-Methyltetrahydrofolate + L-Homocysteine <=> Tetrahydrofolate + L-Methionine (R00946, EC 2.1.1.13). Catalysed by 5-methyltetrahydrofolate--homocysteine methyltransferase: BRPE67_ACDS01430, BRPE67_ACDS01440.
  Tetrahydrofolate <=> 5,10-Methylenetetrahydrofolate. [Protein]-S8-aminomethyldihydrolipoyllysine + Tetrahydrofolate <=> Dihydrolipoylprotein + 5,10-Methylenetetrahydrofolate + Ammonia (R04125, EC 2.1.2.10). Catalysed by glycine cleavage system T protein (aminomethyltransferase): gcvT (BRPE67_ACDS26730).
  5,10-Methylenetetrahydrofolate <=> Dihydrofolate. dUMP + 5,10-Methylenetetrahydrofolate <=> Dihydrofolate + dTMP (R02101, EC 2.1.1.45). Catalysed by thymidylate synthase: thyA (BRPE67_ACDS20130).
  Dihydrofolate <=> Tetrahydrofolate. Tetrahydrofolate + NAD+ <=> Dihydrofolate + NADH + H+ (R00936, EC 1.5.1.3). Catalysed by dihydrofolate reductase: BRPE67_ACDS20150.
  Dihydrofolate <=> Tetrahydrofolate. Tetrahydrofolate + NADP+ <=> Dihydrofolate + NADPH + H+ (R00939, EC 1.5.1.3). Catalysed by dihydrofolate reductase: BRPE67_ACDS20150.
  5,10-Methylenetetrahydrofolate => 5-Methyltetrahydrofolate. 5-Methyltetrahydrofolate + NAD+ <=> 5,10-Methylenetetrahydrofolate + NADH + H+ (R07168, EC 1.5.1.54). Catalysed by methylenetetrahydrofolate reductase (NADH): BRPE67_ACDS26230.
  5,10-Methenyltetrahydrofolate => Folinic acid. Folinic acid <=> 5,10-Methenyltetrahydrofolate + H2O (R02300, EC 2.1.2.10). Catalysed by glycine cleavage system T protein (aminomethyltransferase): gcvT.
  Folinic acid => 5,10-Methenyltetrahydrofolate. ATP + Folinic acid + H+ <=> ADP + Orthophosphate + 5,10-Methenyltetrahydrofolate (R02301, EC 6.3.3.2). Catalysed by 5-formyltetrahydrofolate cyclo-ligase: BRPE67_ACDS26100.
  5,10-Methenyltetrahydrofolate => Tetrahydrofolate. 5'-Phosphoribosylglycinamide + 5,10-Methenyltetrahydrofolate + H2O <=> 5'-Phosphoribosyl-N-formylglycinamide + Tetrahydrofolate (R04326, EC 2.1.2.2). Catalysed by phosphoribosylglycinamide formyltransferase 1: BRPE67_ACDS05390.
  10-Formyltetrahydrofolate => Tetrahydrofolate. 10-Formyltetrahydrofolate + H2O <=> Formate + Tetrahydrofolate (R00944, EC 3.5.1.10). Catalysed by formyltetrahydrofolate deformylase: BRPE67_BCDS16270, BRPE67_ACDS02570.
  10-Formyltetrahydrofolate => Tetrahydrofolate. L-Methionyl-tRNA + 10-Formyltetrahydrofolate <=> Tetrahydrofolate + N-Formylmethionyl-tRNA (R03940, EC 2.1.2.9). Catalysed by methionyl-tRNA formyltransferase: BRPE67_ACDS12200, fmt (BRPE67_ACDS00260).
  10-Formyltetrahydrofolate <=> Tetrahydrofolate. 10-Formyltetrahydrofolate + 5'-Phosphoribosylglycinamide <=> Tetrahydrofolate + 5'-Phosphoribosyl-N-formylglycinamide (R04325, EC 2.1.2.2). Catalysed by phosphoribosylglycinamide formyltransferase 1: BRPE67_ACDS05390.
  10-Formyltetrahydrofolate <=> Tetrahydrofolate. 10-Formyltetrahydrofolate + 1-(5'-Phosphoribosyl)-5-amino-4-imidazolecarboxamide <=> Tetrahydrofolate + 1-(5'-Phosphoribosyl)-5-formamido-4-imidazolecarboxamide (R04560, EC 2.1.2.3). Catalysed by phosphoribosylaminoimidazolecarboxamide formyltransferase / IMP cyclohydrolase: purH (BRPE67_ACDS03280).
  Folate => Tetrahydrofolate. Tetrahydrofolate + 2 NAD+ <=> Folate + 2 NADH + 2 H+ (R00937, EC 1.5.1.3). Catalysed by dihydrofolate reductase: BRPE67_ACDS20150.
  Folate => Tetrahydrofolate. Tetrahydrofolate + 2 NADP+ <=> Folate + 2 NADPH + 2 H+ (R00940, EC 1.5.1.3). Catalysed by dihydrofolate reductase: BRPE67_ACDS20150.
  Folate <=> Dihydrofolate. Dihydrofolate + NAD+ <=> Folate + NADH + H+ (R02235, EC 1.5.1.3). Catalysed by dihydrofolate reductase: BRPE67_ACDS20150.
  Folate <=> Dihydrofolate. Dihydrofolate + NADP+ <=> Folate + NADPH + H+ (R02236, EC 1.5.1.3). Catalysed by dihydrofolate reductase: BRPE67_ACDS20150.

This pathway is One carbon pool by folate - Caballeronia cordobensis.
KEGG pathway bue00670
Class: Metabolism > Metabolism of cofactors and vitamins

Modules complete in this genome:
  Tetrahydrofolate biosynthesis, GTP => THF (M00126)
  Betaine biosynthesis, choline => betaine (M00555)
  Glycine cleavage system (M00621)
